Organism: Setaria viridis
Source: MapMan bin assignment (PLAZA 5.0)

Genes assigned to this bin (1):
- LOC117847922 (anaphase-promoting complex subunit 1)

MapMan bin: Cell cycle organisation > mitosis and meiosis > metaphase to anaphase transition > Anaphase-Promoting Complex/Cyclosome (APC/C)-dependent ubiquitination > APC/C E3 ubiquitin protein ligase complex > platform subcomplex > component APC1
Identifier: 13.3.3.1.1.1.1
Parent bin: Cell cycle organisation > mitosis and meiosis > metaphase to anaphase transition > Anaphase-Promoting Complex/Cyclosome (APC/C)-dependent ubiquitination > APC/C E3 ubiquitin protein ligase complex > platform subcomplex
